MapMan bin: Lipid metabolism > fatty acid biosynthesis > endoplasmic reticulum-localized fatty acid elongase (FAE) system > very long chain fatty acid elongation > catalytic protein (CER2)
Species: Lonicera japonica
Database: MapMan bin assignment (PLAZA 5.0)
Identifier: 5.1.6.2.1
Parent bin: Lipid metabolism > fatty acid biosynthesis > endoplasmic reticulum-localized fatty acid elongase (FAE) system > very long chain fatty acid elongation

Genes assigned to this bin (2):
- Lj6A384T15
- Lj4A88T35
